Polypeptide chain elongation in Ectothiorhodosinus mongolicus

Class: Protein biosynthesis. Proteins placed by automatic annotation (unreviewed entries).

Other members. Genes: efp (SAMN05216526_1698, A0A1R3W4U0)
